EMBL GEMs Martelella mediterranea DSM 17316 MACL11: Nucleotides
Organism: Martelella mediterranea DSM 17316 MACL11
4 reactions and 3 genes.
The model file names no subsystems; reactions are grouped by the subsystem or pathway that their identifiers have in BiGG, VMH, KEGG or MetaCyc, so a group may be only a fragment of its pathway.

- DAMP + DATP ⇌ 2 DADP in the cytosol. Adenylate kinase (d form), encoded by WP_018065592.1.
- CMP + CTP ⇌ 2 CDP in the cytosol. Adenylate kinase, encoded by WP_018065592.1.
- CTP + DCMP ⇌ CDP + DCDP in the cytosol. Adenylate kinase, encoded by WP_018065592.1.
- ATP + H+ + Sulfate → Adenosine 5'-phosphosulfate + Diphosphate in the cytosol. Sulfate adenylyltransferase (EC 2.7.7.4), encoded by WP_018064506.1 and WP_033409937.1.